A KEGG organism pathway
Organism: Herbaspirillum frisingense (Prokaryotes > Bacteria > Betaproteobacteria > Herbaspirillum)
Derived from the reference map by orthology, which does not show that the pathway is active here.

Reaction sequence 1
Step 1: L-Aspartate => Iminoaspartate. L-Aspartate + Oxygen <=> Iminoaspartate + Hydrogen peroxide (R00481, EC 1.4.3.16). Catalysed by L-aspartate oxidase: nadB (G5S34_12095). Alternatively: L-Aspartate + NAD+ <=> Iminoaspartate + NADH + H+ (R07410, EC 1.4.1.21). Catalysed by aspartate dehydrogenase: G5S34_07790. Alternatively: L-Aspartate + NADP+ <=> Iminoaspartate + NADPH + H+ (R07407, EC 1.4.1.21). Catalysed by aspartate dehydrogenase: G5S34_07790.
Step 2: Iminoaspartate => Quinolinate. Quinolinate + 2 H2O + Orthophosphate <=> Iminoaspartate + Glycerone phosphate (R04292, EC 2.5.1.72). Catalysed by quinolinate synthase: nadA (G5S34_12085).
Step 3: Quinolinate => Nicotinate D-ribonucleotide. Nicotinate D-ribonucleotide + Diphosphate + CO2 <=> Quinolinate + 5-Phospho-alpha-D-ribose 1-diphosphate (R03348, EC 2.4.2.19). Catalysed by nicotinate-nucleotide pyrophosphorylase (carboxylating): nadC (G5S34_06810), G5S34_12090.
Step 4: Nicotinate D-ribonucleotide <=> Deamino-NAD+. ATP + Nicotinate D-ribonucleotide <=> Diphosphate + Deamino-NAD+ (R03005, EC 2.7.7.18). Catalysed by nicotinate-nucleotide adenylyltransferase: G5S34_19280.
Step 5: Deamino-NAD+ => NAD+. ATP + Deamino-NAD+ + L-Glutamine + H2O <=> AMP + Diphosphate + NAD+ + L-Glutamate (R00257, EC 6.3.5.1). Catalysed by NAD+ synthase (glutamine-hydrolysing): G5S34_10435.

Reaction sequence 2
Step 1: Nicotinate => 6-Hydroxynicotinate. Nicotinate + H2O + 2 Ferricytochrome <=> 6-Hydroxynicotinate + 2 Ferrocytochrome + 2 H+ (R09473, EC 1.17.2.1). Catalysed by nicotinate dehydrogenase subunit A: G5S34_06825; nicotinate dehydrogenase subunit B: G5S34_06820, G5S34_06850.
Step 2: 6-Hydroxynicotinate => 2,5-Dihydroxypyridine. 6-Hydroxynicotinate + NADH + Oxygen + H+ <=> 2,5-Dihydroxypyridine + NAD+ + CO2 + H2O (R08764, EC 1.14.13.114). Catalysed by 6-hydroxynicotinate 3-monooxygenase: G5S34_06890.
Step 3: 2,5-Dihydroxypyridine => N-Formylmaleamic acid. 2,5-Dihydroxypyridine + Oxygen <=> N-Formylmaleamic acid (R09125, EC 1.13.11.9). Catalysed by 2,5-dihydroxypyridine 5,6-dioxygenase: G5S34_06840.
Step 4: N-Formylmaleamic acid => Maleamate. N-Formylmaleamic acid + H2O <=> Maleamate + Formate (R09126, EC 3.5.1.106). Catalysed by N-formylmaleamate deformylase: G5S34_06835.
Step 5: Maleamate => Maleic acid. Maleic acid + Ammonia <=> Maleamate + H2O (R03540, EC 3.5.1.107). Catalysed by maleamate amidohydrolase: G5S34_06845.
Step 6: Maleic acid <=> Fumarate (R01087, EC 5.2.1.1). Catalysed by maleate isomerase: G5S34_06830, G5S34_07610.

Further reactions
- Succinate semialdehyde => Succinate. Succinate semialdehyde + NAD+ + H2O <=> Succinate + NADH + H+ (R00713, EC 1.2.1.16). Catalysed by succinate-semialdehyde dehydrogenase / glutarate-semialdehyde dehydrogenase: gabD (G5S34_05380), G5S34_05610, G5S34_07555, G5S34_12475, G5S34_14750.
- Succinate semialdehyde => Succinate. Succinate semialdehyde + NADP+ + H2O <=> Succinate + NADPH + H+ (R00714, EC 1.2.1.16, 1.2.1.79). Catalysed by succinate-semialdehyde dehydrogenase / glutarate-semialdehyde dehydrogenase: gabD, G5S34_05610, G5S34_07555, G5S34_12475, G5S34_14750.
- Nicotinate D-ribonucleotide <=> Nicotinate. Nicotinate D-ribonucleotide + Diphosphate + ADP + Orthophosphate <=> Nicotinate + 5-Phospho-alpha-D-ribose 1-diphosphate + ATP + H2O + H+ (R01724, EC 6.3.4.21). Catalysed by nicotinate phosphoribosyltransferase: pncB (G5S34_09055).
- Nicotinate D-ribonucleotide => Nicotinate D-ribonucleoside. Nicotinate D-ribonucleotide + H2O <=> Nicotinate D-ribonucleoside + Orthophosphate (R03346, EC 3.1.3.5). Catalysed by 5'-nucleotidase: G5S34_22650; 5'/3'-nucleotidase: surE (G5S34_15840).
- Nicotinamide D-ribonucleotide <=> NAD+. ATP + Nicotinamide D-ribonucleotide <=> Diphosphate + NAD+ (R00137, EC 2.7.7.18). Catalysed by nicotinate-nucleotide adenylyltransferase: G5S34_19280.
- NAD+ => NADP+. ATP + NAD+ <=> ADP + NADP+ (R00104, EC 2.7.1.23). Catalysed by NAD+ kinase: G5S34_03280.
- NAD+ <=> NADP+. NADPH + NAD+ + H+ <=> NADP+ + NADH + H+ (R13176, EC 7.1.1.1). Catalysed by proton-translocating NAD(P)+ transhydrogenase subunit alpha: G5S34_03700, G5S34_03710; proton-translocating NAD(P)+ transhydrogenase subunit beta: G5S34_03715.
- Nicotinamide D-ribonucleotide => Nicotinate D-ribonucleotide. Nicotinamide D-ribonucleotide + H2O <=> Nicotinate D-ribonucleotide + Ammonia (R02322, EC 3.5.1.42). Catalysed by nicotinamide-nucleotide amidase: G5S34_18580.
- Nicotinamide D-ribonucleotide => Nicotinamide-beta-riboside. Nicotinamide D-ribonucleotide + H2O <=> Nicotinamide-beta-riboside + Orthophosphate (R02323, EC 3.1.3.5). Catalysed by 5'-nucleotidase: G5S34_22650; 5'/3'-nucleotidase: surE.

The pathway described above: Nicotinate and nicotinamide metabolism - Herbaspirillum frisingense
KEGG pathway hfr00760
Class: Metabolism > Metabolism of cofactors and vitamins

Modules complete in this genome
- NAD biosynthesis, aspartate => quinolinate => NAD (M00115)
- Nicotinate degradation, nicotinate => fumarate (M00622)
